UMP biosynthesis via de novo pathway in Actinopolyspora saharensis

Class: Pyrimidine metabolism. Proteins placed by automatic annotation (unreviewed entries).

Sub-pathway: (S)-dihydroorotate from bicarbonate
Step 1 of 3: carbamoyl-phosphate synthase (glutamine-hydrolyzing) (EC 6.3.5.5); glutaminase (EC 3.5.1.2). Genes: carA (SAMN04489718_0253, A0A1H0Y6F8)
  hydrogencarbonate + L-glutamine + 2 ATP + H2O = carbamoyl phosphate + L-glutamate + 2 ADP + phosphate + 2 H(+) [RHEA:18633]
  L-glutamine + H2O = L-glutamate + NH4(+) [RHEA:15889]
Step 1 of 3: carbamoyl-phosphate synthase (glutamine-hydrolyzing) (EC 6.3.5.5); carbamoyl-phosphate synthase (ammonia) (EC 6.3.4.16). Genes: carB (SAMN04489718_0254, A0A1H0Y6Q3)
  hydrogencarbonate + L-glutamine + 2 ATP + H2O = carbamoyl phosphate + L-glutamate + 2 ADP + phosphate + 2 H(+) [RHEA:18633]
  hydrogencarbonate + NH4(+) + 2 ATP = carbamoyl phosphate + 2 ADP + phosphate + 2 H(+) [RHEA:18029]
Step 2 of 3: aspartate carbamoyltransferase (EC 2.1.3.2). Genes: pyrB (SAMN04489718_0250, A0A1H0Y680)
  carbamoyl phosphate + L-aspartate = N-carbamoyl-L-aspartate + phosphate + H(+) [RHEA:20013]
Step 3 of 3: dihydroorotase (EC 3.5.2.3). Genes: pyrC (SAMN04489718_0251, A0A1H0Y6A2)
  (S)-dihydroorotate + H2O = N-carbamoyl-L-aspartate + H(+) [RHEA:24296]

Sub-pathway: UMP from orotate
Step 1 of 2: orotate phosphoribosyltransferase (EC 2.4.2.10). Genes: pyrE (SAMN04489718_3315, A0A1H1FYG4)
  orotidine 5'-phosphate + diphosphate = orotate + 5-phospho-alpha-D-ribose 1-diphosphate [RHEA:10380]
Step 2 of 2: orotidine-5'-phosphate decarboxylase (EC 4.1.1.23). Genes: pyrF (SAMN04489718_0255, A0A1H0Y6K4)
  orotidine 5'-phosphate + H(+) = UMP + CO2 [RHEA:11596]

Not placed at a step:
Other members. Genes: SAMN04489718_0279 (A0A1H0Y7P5)
